N(7)-methylguanine-tRNA biosynthesis in Paraburkholderia aromaticivorans

Class: tRNA modification. Proteins placed by automatic annotation (unreviewed entries).

Member: tRNA (guanine(46)-N(7))-methyltransferase (EC 2.1.1.33). Genes: trmB (CJU94_09380, A0A248VH52)
  guanosine(46) in tRNA + S-adenosyl-L-methionine = N(7)-methylguanosine(46) in tRNA + S-adenosyl-L-homocysteine [RHEA:42708]
